Pyridoxal 5'-phosphate biosynthesis in Lepidopterella palustris CBS 459.81

Class: Cofactor biosynthesis. Proteins placed by automatic annotation (unreviewed entries).

Member: pyridoxal 5'-phosphate synthase (glutamine hydrolyzing) (EC 4.3.3.6). Genes: K432DRAFT_381004 (A0A8E2ED46)
  aldehydo-D-ribose 5-phosphate + D-glyceraldehyde 3-phosphate + L-glutamine = pyridoxal 5'-phosphate + L-glutamate + phosphate + 3 H2O + H(+) [RHEA:31507]
